Coenzyme F420 biosynthesis in Streptomyces indicus

Class: Cofactor biosynthesis. Proteins placed by automatic annotation (unreviewed entries).

Member: 2-phospho-L-lactate transferase (EC 2.7.8.28). Genes: fbiA (SAMN05421806_12165, A0A1G9I3C0)
  enolpyruvoyl-2-diphospho-5'-guanosine + 7,8-didemethyl-8-hydroxy-5-deazariboflavin = dehydro coenzyme F420-0 + GMP + H(+) [RHEA:27510]
Member: phosphoenolpyruvate guanylyltransferase (EC 2.7.7.105). Genes: fbiD (SAMN05421806_102169, A0A1G8W1E3)
  phosphoenolpyruvate + GTP + H(+) = enolpyruvoyl-2-diphospho-5'-guanosine + diphosphate [RHEA:30519]
Member: coenzyme F420-0:L-glutamate ligase (EC 6.3.2.31); coenzyme F420-1:gamma-L-glutamate ligase (EC 6.3.2.34); dehydro coenzyme F420 reductase (EC 1.3.8.17). Genes: fbiB (SAMN05421806_12164, A0A1G9I457)
  oxidized coenzyme F420-0 + GTP + L-glutamate = oxidized coenzyme F420-1 + GDP + phosphate + H(+) [RHEA:30555]
  oxidized coenzyme F420-1 + GTP + L-glutamate = oxidized coenzyme F420-2 + GDP + phosphate + H(+) [RHEA:30523]
  oxidized coenzyme F420-0 + FMN + H(+) = dehydro coenzyme F420-0 + FMNH2 [RHEA:60360]
